Organism: Streptococcus intermedius B196. Proteins placed by automatic annotation (unreviewed entries).

Sub-pathway: CDP-diacylglycerol from sn-glycerol 3-phosphate
Step 3 of 3: phosphatidate cytidylyltransferase (EC 2.7.7.41). Genes: cdsA (SIR_1647, T1ZFI9)
  a 1,2-diacyl-sn-glycero-3-phosphate + CTP + H(+) = a CDP-1,2-diacyl-sn-glycerol + diphosphate [RHEA:16229]

Pathway: CDP-diacylglycerol biosynthesis (phospholipid metabolism) in Streptococcus intermedius B196.
